A KEGG organism pathway
Organism: Shewanella acanthi (Prokaryotes > Bacteria > other Gammaproteobacteria > Shewanella)
Genes are placed on KEGG's reference pathway by orthology. The organism may not use every step.
Only part of this genome's gene assignments is listed here.

## Interactions and regulation (reference wiring, genes placed by orthology)
- Key: -> activation, -| inhibition, => induced expression, =| repressed expression, --- binding, -+- dissociation, ..> indirect effect, -/- lost interaction, ... state change.
- Orthophosphate is linked to phoR (relation type not given)
- phoR -> phoB (phosphorylation)
- phoB => K0H61_14515 [ALP]/K0H61_14995 [ALP]/K0H61_15000 [ALP]
- Nitrate/Nitrite is linked to narQ (relation type not given)
- Magnesium cation is linked to K0H61_16860 [phoQ] (relation type not given)
- Polymyxin B is linked to K0H61_16860 [phoQ] (relation type not given)
- Potassium cation is linked to envZ (relation type not given)
- envZ -> ompR (phosphorylation)
- ompR => K0H61_11160 [ompF]
- barA -> uvrY (phosphorylation)
- glnD -> glnB
- glnB -> glnL
- glnL -> glnG (phosphorylation)
- glnG => glnA/K0H61_13090 [glnA]
- Nitrogen is linked to glnL (relation type not given)
- Succinate/(S)-Malate/L-Aspartate is linked to K0H61_05990 [dctB] (relation type not given)
- Pyruvate -> K0H61_10995 [btsS]
- K0H61_10995 [btsS] -> btsR (phosphorylation)

## Genes
- ccoN (K0H61_08900): cytochrome c oxidase cbb3-type subunit I [K00404; EC 7.1.1.9]
- ccoO (K0H61_08895): cytochrome c oxidase cbb3-type subunit II [K00405]
- ccoP (K0H61_08885): cytochrome c oxidase cbb3-type subunit III [K00406]
- petA (K0H61_02305): ubiquinol-cytochrome c reductase iron-sulfur subunit [K00411; EC 7.1.1.8]
- cydX (K0H61_05335): cytochrome bd-I ubiquinol oxidase subunit X [K00424; EC 7.1.1.7]
- cydB (K0H61_05330): cytochrome bd ubiquinol oxidase subunit II [K00426; EC 7.1.1.7]
- K0H61_11640: acetyl-CoA C-acyltransferase [K00626; EC 2.3.1.9]
- glnD (K0H61_11860): [protein-PII] uridylyltransferase [K00990; EC 2.7.7.59]
- K0H61_14515: alkaline phosphatase [K01077; EC 3.1.3.1]
- K0H61_14995: alkaline phosphatase [K01077; EC 3.1.3.1]
- K0H61_15000: alkaline phosphatase [K01077; EC 3.1.3.1]
- wecB (K0H61_05770): UDP-N-acetylglucosamine 2-epimerase (non-hydrolyzing) [K01791; EC 5.1.3.14]
- glnA (K0H61_01165): glutamate--ammonia ligase [K01915; EC 6.3.1.2]
- K0H61_13090: glutamine synthetase family protein [K01915; EC 6.3.1.2]
- dnaA (K0H61_00005): chromosomal replication initiator protein [K02313]
- flgM (K0H61_05465): negative regulator of flagellin synthesis FlgM [K02398]
- wecC (K0H61_05775): UDP-N-acetyl-D-mannosamine dehydrogenase [K02472; EC 1.1.1.336]
- pomA (K0H61_12170): chemotaxis protein MotA [K02556]
- K0H61_02590: RNA polymerase factor sigma-54 [K03092]
- K0H61_13620: HAMP domain-containing protein [K03406]
- K0H61_05690: chemotaxis protein CheA [K03407; EC 2.7.13.3]
- cybH (K0H61_07925): Ni/Fe-hydrogenase 1 B-type cytochrome subunit [K03620]
- glnB (K0H61_13200): nitrogen regulatory protein P-II 1 [K04751]
- msrP (K0H61_08335): methionine sulfoxide reductase catalytic subunit [K07147; EC 1.8.-.-]
- phoR (K0H61_12075): two-component system, OmpR family, phosphate regulon sensor histidine kinase PhoR [K07636; EC 2.7.13.3]
- K0H61_16860: GHKL domain-containing protein [K07637; EC 2.7.13.3]
- envZ (K0H61_16830): two-component system, OmpR family, osmolarity sensor histidine kinase EnvZ [K07638; EC 2.7.13.3]
- phoB (K0H61_12080): two-component system, OmpR family, phosphate regulon response regulator PhoB [K07657]
- ompR (K0H61_16825): two-component system, OmpR family, phosphate regulon response regulator OmpR [K07659]
- narQ (K0H61_02535): two-component system, NarL family, nitrate/nitrite sensor histidine kinase NarQ [K07674; EC 2.7.13.3]
- barA (K0H61_04670): two-component system, NarL family, sensor histidine kinase BarA [K07678; EC 2.7.13.3]
- uvrY (K0H61_06925): two-component system, NarL family, invasion response regulator UvrY [K07689]
- glnL (K0H61_01025): two-component system, NtrC family, nitrogen regulation sensor histidine kinase GlnL [K07708; EC 2.7.13.3]
- glnG (K0H61_01020): two-component system, NtrC family, nitrogen regulation response regulator GlnG [K07712]
- arcA (K0H61_02500): two-component system, OmpR family, aerobic respiration control protein ArcA [K07773]
- K0H61_11160: porin [K09476]
- K0H61_05990: GHKL domain-containing protein [K10125; EC 2.7.13.3]
- crp (K0H61_02405): CRP/FNR family transcriptional regulator, cyclic AMP receptor protein [K10914]
- K0H61_06000: TRAP transporter small permease [K11689]
- K0H61_15370: TolC family protein [K12340]
- msrQ (K0H61_08340): methionine sulfoxide reductase heme-binding subunit [K17247]
- K0H61_10995: sensor histidine kinase [K27882; EC 2.7.13.3]
- btsR (K0H61_11000): two-component system, LytTR family, low-concentration pyruvate response regulator [K27883]

The pathway described above: Two-component system - Shewanella acanthi
KEGG pathway sach02020
Class: Environmental Information Processing > Signal transduction

Two-component signal transduction systems enable bacteria to sense, respond, and adapt to changes in their environment or in their intracellular state. Each two-component system consists of a sensor protein-histidine kinase (HK) and a response regulator (RR). In the prototypical two-component pathway, the sensor HK phosphorylates its own conserved His residue in response to a signal(s) in the environment. Subsequently, the phosphoryl group of HK is transferred onto a specific Asp residue on the RR. The activated RR can then effect changes in cellular physiology, often by regulating gene expression. Two-component pathways thus often enable cells to sense and respond to stimuli by inducing changes in transcription.
